Pyridoxine 5'-phosphate biosynthesis in Stakelama tenebrarum

Class: Cofactor biosynthesis. Proteins placed by automatic annotation (unreviewed entries).

Sub-pathway: pyridoxine 5'-phosphate from D-erythrose 4-phosphate
Step 4 of 5: 4-hydroxythreonine-4-phosphate dehydrogenase (EC 1.1.1.262). Genes: pdxA (G5C33_12715, A0A6G6Y7K7)
  4-(phosphooxy)-L-threonine + NAD(+) = 3-amino-2-oxopropyl phosphate + CO2 + NADH [RHEA:32275]
Step 5 of 5: pyridoxine 5'-phosphate synthase (EC 2.6.99.2). Genes: pdxJ (G5C33_00070, A0A6G6Y198)
  3-amino-2-oxopropyl phosphate + 1-deoxy-D-xylulose 5-phosphate = pyridoxine 5'-phosphate + phosphate + 2 H2O + H(+) [RHEA:15265]
